Glyoxylate cycle in Salimicrobium jeotgali

Class: Carbohydrate metabolism. Proteins placed by automatic annotation (unreviewed entries).

Sub-pathway: (S)-malate from isocitrate
Step 2 of 2: malate synthase (EC 2.3.3.9). Genes: glcB (MJ3_06443, K2FLA1)
  glyoxylate + acetyl-CoA + H2O = (S)-malate + CoA + H(+) [RHEA:18181]
